7,8-dihydroneopterin triphosphate biosynthesis in Cohnella faecalis

Class: Cofactor biosynthesis. Proteins placed by automatic annotation (unreviewed entries).

Sub-pathway: 7,8-dihydroneopterin triphosphate from GTP
Step 1 of 1: GTP cyclohydrolase I (EC 3.5.4.16). Genes: folE (D3H35_16435, A0A398CM60)
  GTP + H2O = 7,8-dihydroneopterin 3'-triphosphate + formate + H(+) [RHEA:17473]
